Pathway: Folate transport and metabolism - Candidatus Phytoplasma asteris
KEGG pathway pase04981
Organism: Candidatus Phytoplasma asteris (Prokaryotes > Bacteria > Mycoplasmatota > Phytoplasma)
The steps and any description are KEGG's general ones. This genome's genes are matched to them by orthology.
Only part of this genome's gene assignments is listed here.
Class: Organismal Systems > Digestive system

## Genes
- QN326_04730: Thymidylate synthase [K00560; EC 2.1.1.45]
